Ascorbate and aldarate metabolism - Candidatus Lucifugimonas marina
KEGG pathway lmaj00053
Organism: Candidatus Lucifugimonas marina (Prokaryotes > Bacteria > Chloroflexota > Lucifugimonas)
Derived from the reference map by orthology, which does not show that the pathway is active here.
Only part of this genome's gene assignments is listed here.
Class: Metabolism > Carbohydrate metabolism

Reactions:
  L-Gulonate <=> L-Gulono-1,4-lactone. L-Gulono-1,4-lactone + H2O <=> L-Gulonate (R02933, EC 3.1.1.17). Catalysed by gluconolactonase: GKN94_11280.
  D-Galactaro-1,4-lactone <=> 5-Dehydro-4-deoxy-D-glucarate (R10847, EC 5.5.1.27). Catalysed by D-galactarolactone cycloisomerase: GKN94_13085.
  L-Arabinose <=> L-Arabinono-1,4-lactone. L-Arabinose + NAD+ <=> L-Arabinono-1,4-lactone + NADH + H+ (R01757, EC 1.1.1.376). Catalysed by L-arabinose 1-dehydrogenase [NAD(P)+]: GKN94_13610.
  L-Arabinose <=> L-Arabinono-1,4-lactone. L-Arabinose + NADP+ <=> L-Arabinono-1,4-lactone + NADPH + H+ (R10787, EC 1.1.1.376). Catalysed by L-arabinose 1-dehydrogenase [NAD(P)+]: GKN94_13610.
